# Escherichia coli Dam/Dcm

Carbohydrate-active enzymes of this genome, by CAZy family (locus or protein name [GenBank protein]).
Taxonomy ID: 562
Lineage: cellular organisms; Bacteria; Pseudomonadati; Pseudomonadota; Gammaproteobacteria; Enterobacterales; Enterobacteriaceae; Escherichia
Glycoside Hydrolases (GH) in 43 proteins; GlycosylTransferases (GT) in 43 proteins; Carbohydrate Esterases (CE) in 5 proteins; Carbohydrate-Binding Modules (CBM) in 10 proteins

GH1
  HO395_14605 (BglA) [QJZ09295.1]
  HO395_13680 (AscB) [QJZ09126.1]
  HO395_18780 (BglB) [QJZ10069.1]
GH2
  HO395_17255 (EbgA) [QJZ09787.1]
  HO395_01775 (LacZ) [QJZ06982.1]
  HO395_08175 (UidA) [QJZ08137.1]
GH3
  HO395_10775 (BglX) [QJZ08595.1]
  HO395_05600 (NagZ) [QJZ07680.1]
GH4
  HO395_20770 (MelA) [QJZ10420.1]
  HO395_08775 (CelF) [QJZ08248.1]
GH8
  HO395_14970 (BcsZ) [QJZ09360.1]
GH13
  HO395_09765 (AmyA) [QJZ08432.1]
  HO395_21380 (TreC) [QJZ10532.1]
  HO395_17990 (MalS) [QJZ09921.1]
  HO395_06580 (YcjM) [QJZ07855.1]
GH23
  HO395_17810 (MltC) [QJZ10811.1]
  HO395_05935 (EmtA) [QJZ07743.1]
  HO395_22175 (SltY) [QJZ10671.1]
  HO395_12915 (MltF) [QJZ08995.1]
GH23+CBM50+CBM50
  HO395_01060 (MltD) [QJZ06867.1]
GH24
  HO395_07845 [QJZ08079.1]
GH25
  HO395_10610 [QJZ08567.1]
GH31
  HO395_19555 (YihQ) [QJZ10201.1]
  HO395_18435 (YicI) [QJZ10007.1]
GH37
  HO395_05955 (TreA) [QJZ07747.1]
  HO395_15030 (TreF) [QJZ09372.1]
GH38
  HO395_03700 (MngB) [QJZ07329.1]
GH43+CBM91
  HO395_01390 [QJZ06918.1]
GH63
  HO395_17235 (YgjK) [QJZ09783.1]
GH65
  HO395_06615 (YcjT) [QJZ07862.1]
GH73
  HO395_05475 (FlgJ) [QJZ07655.1]
GH77
  HO395_15550 (MalQ) [QJZ09470.1]
GH102
  HO395_14170 (MltA) [QJZ09220.1]
GH103
  HO395_13605 (MltB) [QJZ09112.1]
GH186
  HO395_05315 (MdoG) [QJZ10721.1]
GHnc
  HO395_17985 [QJZ09920.1]
  HO395_14380 [QJZ09258.1]
  HO395_05550 (YceG) [QJZ07670.1]
GT2
  HO395_11390 (ArnC) [QJZ08709.1]
  HO395_05185 (PgaC) [QJZ07603.1]
  HO395_14960 (BcsA) [QJZ09358.1]
  HO395_18230 (WaaH) [QJZ09967.1]
  HO395_01865 [QJZ06998.1]
  HO395_05320 (MdoH) [QJZ07624.1]
  HO395_11875 [QJZ08802.1]
  HO395_10425 (WcaA) [QJZ08536.1]
  HO395_10405 (WcaE) [QJZ08532.1]
GT4
  HO395_10290 [QJZ08512.1]
  HO395_10350 (WcaL) [QJZ08522.1]
  HO395_10380 (WcaI) [QJZ08528.1]
  HO395_18310 (RfaG) [QJZ09983.1]
  HO395_18295 (WaaB) [QJZ09980.1]
GT5
  HO395_15490 (GlgA) [QJZ09459.1]
GT8
  HO395_18290 (WaaO) [QJZ09979.1]
  HO395_18285 (RfaJ) [QJZ09978.1]
GT9
  HO395_18270 [QJZ09975.1]
  HO395_18315 (RfaQ) [QJZ09984.1]
  HO395_18255 (RfaF) [QJZ09972.1]
  HO395_18260 (RfaC) [QJZ09973.1]
GT19
  HO395_00910 (LpxB) [QJZ06844.1]
GT20
  HO395_09605 (OtsA) [QJZ08404.1]
GT26
  HO395_19140 (RffM) [QJZ10131.1]
GT28
  HO395_00450 (MurG) [QJZ06756.1]
GT30
  HO395_18320 (WaaA) [QJZ09985.1]
GT35
  HO395_15495 (GlgP) [QJZ09460.1]
  HO395_15545 (MalP) [QJZ09469.1]
GT51
  HO395_12710 (PbpC) [QJZ08956.1]
  HO395_00735 (MrcB) [QJZ06813.1]
  HO395_15650 (MrcA) [QJZ09490.1]
  HO395_16605 (MtgA) [QJZ09664.1]
GT56
  HO395_19130 (RffT) [QJZ10129.1]
GT73
  HO395_18275 (WaaZ) [QJZ09976.1]
GT83
  HO395_11405 (ArnT) [QJZ08712.1]
GT113
  HO395_10300 (WbbI) [QJZ10772.1]
GT119
  HO395_03220 (MrdB) [QJZ07248.1]
  HO395_00445 (FtsW) [QJZ06755.1]
GT120
  HO395_19135 (WzyE) [QJZ10130.1]
GT121
  HO395_18265 (WaaL) [QJZ09974.1]
GT131
  HO395_10305 (WzY) [QJZ08514.1]
GTnc
  HO395_10415 (WcaC) [QJZ08534.1]
  HO395_02890 (NrfB) [QJZ07184.1]
CE4+GH153
  HO395_05190 (PgaB) [QJZ07604.1]
CE8
  HO395_03910 [QJZ07361.1]
CE9
  HO395_03410 (NagA) [QJZ07278.1]
CE11
  HO395_00480 (LpxC) [QJZ06762.1]
CEnc
  HO395_08770 (ChbG) [QJZ08247.1]
CBM5+CBM5+CBM5+CBM5+CBM5+GH18
  HO395_15960 (ChiA) [QJZ09547.1]
CBM34+GH13
  HO395_02060 (MalZ) [QJZ07032.1]
CBM48+GH13
  HO395_15480 (GlgX) [QJZ09457.1]
  HO395_15475 (GlgB) [QJZ09456.1]
CBM50
  HO395_13425 (KbP) [QJZ09082.1]
  HO395_13815 (NlpD) [QJZ09152.1]
  HO395_14420 [QJZ09261.1]
  HO395_09410 (MepM) [QJZ08367.1]